Organism: Triticum turgidum
Source: MapMan bin assignment (PLAZA 5.0)

Genes assigned to this bin (2):
- TRITD1Av1G031490
- TRITD1Bv1G040160

MapMan bin: Cellular respiration > glycolysis > cytosolic glycolysis > phosphoglycerate mutase
Identifier: 2.1.1.6
Parent bin: Cellular respiration > glycolysis > cytosolic glycolysis
